Ectoine biosynthesis in Devosia lucknowensis

Class: Amine and polyamine biosynthesis. Proteins placed by automatic annotation (unreviewed entries).

Sub-pathway: L-ectoine from L-aspartate 4-semialdehyde
Step 1 of 3: diaminobutyrate--2-oxoglutarate transaminase (EC 2.6.1.76). Genes: SAMN06295905_0348 (A0A1Y6ECG2)
  L-2,4-diaminobutanoate + 2-oxoglutarate = L-aspartate 4-semialdehyde + L-glutamate [RHEA:11160]
Step 2 of 3: diaminobutyrate acetyltransferase (EC 2.3.1.178). Genes: ectA (SAMN06295905_0349, A0A1Y6EGE0)
  L-2,4-diaminobutanoate + acetyl-CoA = (2S)-4-acetamido-2-aminobutanoate + CoA + H(+) [RHEA:16901]
Step 3 of 3: ectoine synthase (EC 4.2.1.108). Genes: ectC (SAMN06295905_0347, A0A1Y6ECB7)
  (2S)-4-acetamido-2-aminobutanoate = L-ectoine + H2O [RHEA:17281]
